# Photosynthesis > photophosphorylation > ATP synthase complex > membrane CF0 subcomplex > subunit b_

Organism: Glycine max
Source: MapMan bin assignment (PLAZA 5.0)

Genes assigned to this bin (2):
- LOC100527009 (putative ATP synthase subunit b')
- LOC100817028 (ATP synthase subunit b', chloroplastic)

Identifier: 1.1.9.1.3
Parent bin: Photosynthesis > photophosphorylation > ATP synthase complex > membrane CF0 subcomplex
